RNA processing > RNA surveillance > exosome complex > EXO9 core complex > component RRP46
Asparagus officinalis, MapMan bin assignment (PLAZA 5.0)

Identifier: 16.4.1.1.6
Parent bin: RNA processing > RNA surveillance > exosome complex > EXO9 core complex

Genes assigned to this bin (1):
- evm.TU.AsparagusV1_04.1661.V1.1
